Pathway: Pyrimidine metabolism - Bacillus pumilus SAFR-032
KEGG pathway bpu00240
Organism: Bacillus pumilus SAFR-032 (Prokaryotes > Bacteria > Bacilli > Bacillus)
The steps and any description are KEGG's general ones. This genome's genes are matched to them by orthology.
Class: Metabolism > Nucleotide metabolism

Pyrimidine ribonucleotide biosynthesis, UMP => UDP/UTP,CDP/CTP (module M00052, complete in this genome):
(1) UMP <=> UDP. ATP + UMP <=> ADP + UDP (R00158, EC 2.7.4.22). Catalysed by uridylate kinase: pyrH (BPUM_1550).
(2) UDP <=> UTP. ATP + UDP <=> ADP + UTP (R00156, EC 2.7.4.6). Catalysed by nucleoside-diphosphate kinase: BPUM_2004.
(3) UTP => CTP. ATP + UTP + Ammonia <=> ADP + Orthophosphate + CTP (R00571, EC 6.3.4.2). Catalysed by CTP synthase: BPUM_3360. Alternatively: ATP + UTP + L-Glutamine + H2O <=> ADP + Orthophosphate + CTP + L-Glutamate (R00573, EC 6.3.4.2). Catalysed by CTP synthase: BPUM_3360.
(4) CTP <=> CDP. ATP + CDP <=> ADP + CTP (R00570, EC 2.7.4.6). Catalysed by nucleoside-diphosphate kinase: BPUM_2004.

Deoxyribonucleotide biosynthesis, ADP/GDP/CDP/UDP => dATP/dGTP/dCTP/dUTP (module M00053, complete in this genome):
(1) ADP => dADP. dADP + Thioredoxin disulfide + H2O <=> Thioredoxin + ADP (R02017, EC 1.17.4.1). Catalysed by ribonucleoside-diphosphate reductase alpha chain: BPUM_1629; ribonucleoside-diphosphate reductase beta chain: BPUM_1630.
(2) dADP => dATP. ATP + dADP <=> ADP + dATP (R01137, EC 2.7.4.6). Catalysed by nucleoside-diphosphate kinase: BPUM_2004.
(3) New starting compound: GDP => dGDP. dGDP + Thioredoxin disulfide + H2O <=> GDP + Thioredoxin (R02019, EC 1.17.4.1). Catalysed by ribonucleoside-diphosphate reductase alpha chain: BPUM_1629; ribonucleoside-diphosphate reductase beta chain: BPUM_1630.
(4) dGDP => dGTP. ATP + dGDP <=> ADP + dGTP (R01857, EC 2.7.4.6). Catalysed by nucleoside-diphosphate kinase: BPUM_2004.
(5) New starting compound: CDP => dCDP. dCDP + Thioredoxin disulfide + H2O <=> Thioredoxin + CDP (R02024, EC 1.17.4.1). Catalysed by ribonucleoside-diphosphate reductase alpha chain: BPUM_1629; ribonucleoside-diphosphate reductase beta chain: BPUM_1630.
(6) dCDP <=> dCTP. ATP + dCDP <=> ADP + dCTP (R02326, EC 2.7.4.6). Catalysed by nucleoside-diphosphate kinase: BPUM_2004.
(7) New starting compound: UDP => dUDP. dUDP + Thioredoxin disulfide + H2O <=> Thioredoxin + UDP (R02018, EC 1.17.4.1). Catalysed by ribonucleoside-diphosphate reductase alpha chain: BPUM_1629; ribonucleoside-diphosphate reductase beta chain: BPUM_1630.
(8) dUDP <=> dUTP. ATP + dUDP <=> ADP + dUTP (R02331, EC 2.7.4.6). Catalysed by nucleoside-diphosphate kinase: BPUM_2004.

De novo pyrimidine biosynthesis, glutamine (+ PRPP) => UMP (module M00051, partly present):
(1) L-Glutamine => Carbamoyl phosphate. 2 ATP + L-Glutamine + HCO3- + H2O <=> 2 ADP + Orthophosphate + L-Glutamate + Carbamoyl phosphate (R00575, EC 6.3.5.5). Catalysed by carbamoyl-phosphate synthase large subunit: BPUM_1047, BPUM_1451; carbamoyl-phosphate synthase small subunit: BPUM_1046, BPUM_1450.
(2) Carbamoyl phosphate => N-Carbamoyl-L-aspartate. Carbamoyl phosphate + L-Aspartate <=> Orthophosphate + N-Carbamoyl-L-aspartate (R01397, EC 2.1.3.2). Catalysed by aspartate carbamoyltransferase catalytic subunit: BPUM_1448.
(3) N-Carbamoyl-L-aspartate <=> (S)-Dihydroorotate. (S)-Dihydroorotate + H2O <=> N-Carbamoyl-L-aspartate (R01993, EC 3.5.2.3). Catalysed by dihydroorotase: BPUM_1449.
(4) (S)-Dihydroorotate <=> Orotate. (S)-Dihydroorotate + NAD+ <=> Orotate + H+ + NADH (R01869, EC 1.3.1.14). Catalysed by dihydroorotate dehydrogenase electron transfer subunit: BPUM_1452; dihydroorotate dehydrogenase (NAD+) catalytic subunit: BPUM_1453.
(5) Orotate + 5-Phospho-alpha-D-ribose 1-diphosphate <=> Orotidine 5'-phosphate. Orotidine 5'-phosphate + Diphosphate <=> Orotate + 5-Phospho-alpha-D-ribose 1-diphosphate (R01870, EC 2.4.2.10). Catalysed by orotate phosphoribosyltransferase: BPUM_1455.
(6) Orotidine 5'-phosphate => UMP. Orotidine 5'-phosphate <=> UMP + CO2 (R00965, EC 4.1.1.23). Catalysed by orotidine-5'-phosphate decarboxylase: BPUM_1454.

Pyrimidine deoxyribonucleotide biosynthesis, UDP => dTTP (module M00938, partly present):
(1) UDP => dUDP. Reaction R02018 (BPUM_1629, BPUM_1630), as in step 7 of module M00053.
(2) dUDP <=> dUTP. Reaction R02331 (BPUM_2004), as in step 8 of module M00053.
(3) dUTP => dUMP. Reaction R02100. No gene is listed for this step.
(4) dUMP => dTMP. dUMP + 5,10-Methylenetetrahydrofolate <=> Dihydrofolate + dTMP (R02101, EC 2.1.1.45). Catalysed by thymidylate synthase: BPUM_1916.
(5) dTMP => dTDP. ATP + dTMP <=> ADP + dTDP (R02094, EC 2.7.4.9). Catalysed by dTMP kinase: BPUM_0012.
(6) dTDP <=> dTTP. ATP + dTDP <=> ADP + dTTP (R02093, EC 2.7.4.6). Catalysed by nucleoside-diphosphate kinase: BPUM_2004.

Further reactions:
  Uracil => UMP. UMP + Diphosphate <=> Uracil + 5-Phospho-alpha-D-ribose 1-diphosphate (R00966, EC 2.4.2.9). Catalysed by uracil phosphoribosyltransferase: upp (BPUM_3334); pyrimidine operon attenuation protein / uracil phosphoribosyltransferase: BPUM_1446.
  UMP => Uridine. UMP + H2O <=> Uridine + Orthophosphate (R00963, EC 3.1.3.5). Catalysed by 2',3'-cyclic-nucleotide 2'-phosphodiesterase / 3'-nucleotidase / 5'-nucleotidase: cpdB (BPUM_0732).
  Uridine => UMP. ATP + Uridine <=> ADP + UMP (R00964, EC 2.7.1.48). Catalysed by uridine kinase: BPUM_2369.
  Uridine => UMP. UTP + Uridine <=> UDP + UMP (R00967). Catalysed by uridine kinase: BPUM_2369.
  Uridine => UMP. GTP + Uridine <=> GDP + UMP (R00968, EC 2.7.1.48). Catalysed by uridine kinase: BPUM_2369.
  Uridine => UMP. ITP + Uridine <=> IDP + UMP (R00970). Catalysed by uridine kinase: BPUM_2369.
  Uridine <=> Uracil. Uridine + Orthophosphate <=> Uracil + alpha-D-Ribose 1-phosphate (R01876, EC 2.4.2.2). Catalysed by pyrimidine-nucleoside phosphorylase: deoA (BPUM_3585).
  Uridine => UMP. dGTP + Uridine <=> dGDP + UMP (R01880). Catalysed by uridine kinase: BPUM_2369.
  Uridine => UMP. dTTP + Uridine <=> dTDP + UMP (R02097). Catalysed by uridine kinase: BPUM_2369.
  Uridine => UMP. dCTP + Uridine <=> dCDP + UMP (R02327). Catalysed by uridine kinase: BPUM_2369.
  Uridine => UMP. dUTP + Uridine <=> dUDP + UMP (R02332). Catalysed by uridine kinase: BPUM_2369.
  dUMP => dUDP. ATP + dUMP <=> ADP + dUDP (R02098, EC 2.7.4.9). Catalysed by dTMP kinase: BPUM_0012.
  dUMP => Deoxyuridine. dUMP + H2O <=> Deoxyuridine + Orthophosphate (R02102, EC 3.1.3.5). Catalysed by 2',3'-cyclic-nucleotide 2'-phosphodiesterase / 3'-nucleotidase / 5'-nucleotidase: cpdB.
  Deoxyuridine => dUMP. ATP + Deoxyuridine <=> ADP + dUMP (R02099, EC 2.7.1.21). Catalysed by thymidine kinase: BPUM_3349.
  Deoxyuridine <=> Uracil. Deoxyuridine + Orthophosphate <=> Uracil + 2-Deoxy-D-ribose 1-phosphate (R02484, EC 2.4.2.2). Catalysed by pyrimidine-nucleoside phosphorylase: deoA.
  dTMP => Thymidine. dTMP + H2O <=> Thymidine + Orthophosphate (R01569, EC 3.1.3.5). Catalysed by 2',3'-cyclic-nucleotide 2'-phosphodiesterase / 3'-nucleotidase / 5'-nucleotidase: cpdB.
  Thymidine => dTMP. ATP + Thymidine <=> ADP + dTMP (R01567, EC 2.7.1.21). Catalysed by thymidine kinase: BPUM_3349.
  Thymidine <=> Thymine + 2-Deoxy-D-ribose 1-phosphate. Thymidine + Orthophosphate <=> Thymine + 2-Deoxy-D-ribose 1-phosphate (R01570, EC 2.4.2.2). Catalysed by pyrimidine-nucleoside phosphorylase: deoA.
  dTTP => dTMP. dTTP + H2O <=> dTMP + Diphosphate (R11323, EC 3.6.1.-). Catalysed by nucleoside triphosphate pyrophosphatase: BPUM_2445.
  UTP => UMP. UTP + H2O <=> UMP + Diphosphate (R00662, EC 3.6.1.-). Catalysed by nucleoside triphosphate pyrophosphatase: BPUM_2445.
  CTP => CMP. CTP + H2O <=> CMP + Diphosphate (R00515, EC 3.6.1.-). Catalysed by nucleoside triphosphate pyrophosphatase: BPUM_2445.
  Cytosine <=> Cytidine. Cytidine + Orthophosphate <=> Cytosine + alpha-D-Ribose 1-phosphate (R02296, EC 2.4.2.2). Catalysed by pyrimidine-nucleoside phosphorylase: deoA.
  Cytidine => CMP. ATP + Cytidine <=> ADP + CMP (R00513, EC 2.7.1.48). Catalysed by uridine kinase: BPUM_2369.
  CMP => Cytidine. CMP + H2O <=> Cytidine + Orthophosphate (R00511, EC 3.1.3.5). Catalysed by 2',3'-cyclic-nucleotide 2'-phosphodiesterase / 3'-nucleotidase / 5'-nucleotidase: cpdB.
  Cytidine => CMP. UTP + Cytidine <=> UDP + CMP (R00516). Catalysed by uridine kinase: BPUM_2369.
  CMP <=> CDP. ATP + CMP <=> ADP + CDP (R00512, EC 2.7.4.25). Catalysed by CMP/dCMP kinase: BPUM_2022.
  dCMP => dUMP. dCMP + H2O <=> dUMP + Ammonia (R01663, EC 3.5.4.12). Catalysed by dCMP deaminase: BPUM_2292.
  dCMP => Deoxycytidine. dCMP + H2O <=> Deoxycytidine + Orthophosphate (R01664, EC 3.1.3.5). Catalysed by 2',3'-cyclic-nucleotide 2'-phosphodiesterase / 3'-nucleotidase / 5'-nucleotidase: cpdB.
  Deoxycytidine => dCMP. ATP + Deoxycytidine <=> ADP + dCMP (R01666, EC 2.7.1.74). Catalysed by deoxyadenosine/deoxycytidine kinase: BPUM_0511.
  dCMP <=> dCDP. ATP + dCMP <=> ADP + dCDP (R01665, EC 2.7.4.25). Catalysed by CMP/dCMP kinase: BPUM_2022.
  2'-Deoxy-5-hydroxymethylcytidine-5'-diphosphate => 2'-Deoxy-5-hydroxymethylcytidine-5'-triphosphate. 2'-Deoxy-5-hydroxymethylcytidine-5'-diphosphate + ATP <=> 2'-Deoxy-5-hydroxymethylcytidine-5'-triphosphate + ADP (R00139, EC 2.7.4.6). Catalysed by nucleoside-diphosphate kinase: BPUM_2004.
  Deoxycytidine => Deoxyuridine. Deoxycytidine + H2O <=> Deoxyuridine + Ammonia (R02485, EC 3.5.4.5). Catalysed by cytidine deaminase: BPUM_1737, BPUM_2263.
  Cytidine => CMP. GTP + Cytidine <=> GDP + CMP (R00517, EC 2.7.1.48). Catalysed by uridine kinase: BPUM_2369.
  Cytidine => CMP. dATP + Cytidine <=> dADP + CMP (R01548). Catalysed by uridine kinase: BPUM_2369.
  Cytidine => Uridine. Cytidine + H2O <=> Uridine + Ammonia (R01878, EC 3.5.4.5). Catalysed by cytidine deaminase: BPUM_1737, BPUM_2263.
  Cytidine => CMP. dGTP + Cytidine <=> dGDP + CMP (R02091). Catalysed by uridine kinase: BPUM_2369.
  Cytidine => CMP. dCTP + Cytidine <=> dCDP + CMP (R02371). Catalysed by uridine kinase: BPUM_2369.
  Cytidine => CMP. dUTP + Cytidine <=> dUDP + CMP (R02372). Catalysed by uridine kinase: BPUM_2369.
  2',3'-Cyclic UMP => 3'-UMP. 2',3'-Cyclic UMP + H2O <=> 3'-UMP (R03538, EC 3.1.4.16). Catalysed by 2',3'-cyclic-nucleotide 2'-phosphodiesterase / 3'-nucleotidase / 5'-nucleotidase: cpdB; 2',3'-cyclic-nucleotide 2'-phosphodiesterase: BPUM_1600.
  3'-UMP => Uridine. 3'-UMP + H2O <=> Uridine + Orthophosphate (R01877, EC 3.1.3.6). Catalysed by 2',3'-cyclic-nucleotide 2'-phosphodiesterase / 3'-nucleotidase / 5'-nucleotidase: cpdB.
  2',3'-Cyclic CMP => 3'-CMP. 2',3'-Cyclic CMP + H2O <=> 3'-CMP (R03929, EC 3.1.4.16). Catalysed by 2',3'-cyclic-nucleotide 2'-phosphodiesterase / 3'-nucleotidase / 5'-nucleotidase: cpdB; 2',3'-cyclic-nucleotide 2'-phosphodiesterase: BPUM_1600.
  3'-CMP => Cytidine. 3'-CMP + H2O <=> Cytidine + Orthophosphate (R02370, EC 3.1.3.6). Catalysed by 2',3'-cyclic-nucleotide 2'-phosphodiesterase / 3'-nucleotidase / 5'-nucleotidase: cpdB.

Modules complete in this genome:
  Pyrimidine ribonucleotide biosynthesis, UMP => UDP/UTP,CDP/CTP (M00052)
  Deoxyribonucleotide biosynthesis, ADP/GDP/CDP/UDP => dATP/dGTP/dCTP/dUTP (M00053)
